Polyketide sugar unit biosynthesis - Pedobacter endophyticus
KEGG pathway pex00523
Organism: Pedobacter endophyticus (Prokaryotes > Bacteria > Bacteroidota > Pedobacter)
The steps and any description are KEGG's general ones. This genome's genes are matched to them by orthology.
Class: Metabolism > Metabolism of terpenoids and polyketides

dTDP-L-Rha biosynthesis, Glc-1P => dTDP-L-Rha (module M00793, complete in this genome):
1. D-Glucose 1-phosphate => dTDP-glucose. dTTP + D-Glucose 1-phosphate <=> Diphosphate + dTDP-glucose (R02328, EC 2.7.7.24). Catalysed by glucose-1-phosphate thymidylyltransferase: rfbA (IZT61_11815).
2. dTDP-glucose => dTDP-4-oxo-6-deoxy-D-glucose. dTDP-glucose <=> dTDP-4-oxo-6-deoxy-D-glucose + H2O (R06513, EC 4.2.1.46). Catalysed by dTDP-glucose 4,6-dehydratase: rfbB (IZT61_11830), IZT61_17485, IZT61_01255.
3. dTDP-4-oxo-6-deoxy-D-glucose <=> dTDP-4-dehydro-beta-L-rhamnose (R06514, EC 5.1.3.13). Catalysed by dTDP-4-dehydrorhamnose 3,5-epimerase: rfbC (IZT61_11825), rfbC (IZT61_01145).
4. dTDP-4-dehydro-beta-L-rhamnose => dTDP-L-rhamnose. dTDP-L-rhamnose + NADP+ <=> dTDP-4-dehydro-beta-L-rhamnose + NADPH + H+ (R02777, EC 1.1.1.133). Catalysed by dTDP-4-dehydrorhamnose reductase: rfbD (IZT61_11820), IZT61_07940.

Modules complete in this genome:
- dTDP-L-Rha biosynthesis, Glc-1P => dTDP-L-Rha (M00793)
